Organism: Chara braunii
Source: MapMan bin assignment (PLAZA 5.0)

Genes assigned to this bin (1):
- CBR_g45290

MapMan bin: Protein modification > phosphorylation > protein serine/threonine phosphatase superfamily > PPP Fe-Zn-dependent phosphatase families > PPKL-class phosphatase (BSU/BSL)
Identifier: 18.4.25.1.7
Parent bin: Protein modification > phosphorylation > protein serine/threonine phosphatase superfamily > PPP Fe-Zn-dependent phosphatase families
